EMBL GEMs Nocardiopsis salina YIM 90010: Lysine metabolism
Organism: Nocardiopsis salina YIM 90010
6 reactions and 7 genes.
The model file names no subsystems; reactions are grouped by the subsystem or pathway that their identifiers have in BiGG, VMH, KEGG or MetaCyc, so a group may be only a fragment of its pathway.

- L-Lysine + O2 → CO2 + H+ + H2O + 5-Aminopentanamide in the cytosol. Lysine oxygenase (EC 1.13.12.2), encoded by WP_017612282.1.
- H2O + 5-Aminopentanamide → 5-Aminopentanoate + Ammonia in the cytosol. APENTAMAH (EC 3.5.1.30), encoded by WP_017612281.1.
- 2-Oxoglutarate + 5-Aminopentanoate ⇌ L-Glutamate + 5-Oxopentanoate in the cytosol. 5-aminopentanoate:2-oxoglutarate aminotransferase (EC 2.6.1.48), encoded by WP_026118091.1.
- H2O + NAD+ + 5-Oxopentanoate → 2 H+ + NADH + Glutarate in the cytosol. Glutarate-semialdehyde:NAD+ oxidoreductase (EC 1.2.1.20), encoded by WP_017612229.1 or WP_026118537.1.
- ATP + CoA + Glutarate → ADP + Phosphate + Glutaryl-CoA in the cytosol. Glutaryl-CoA synthetase (EC 6.2.1.6), encoded by WP_017615642.1.
- FAD + H+ + Glutaryl-CoA → Crotonoyl-CoA + CO2 + FADH2 in the cytosol. Glutaryl-CoA dehydrogenase (citosol) (EC 1.3.99.7), encoded by WP_017612903.1.

Genes: WP_017612281.1, WP_026118091.1, WP_017615642.1, WP_017612903.1, WP_017612282.1, WP_017612229.1, WP_026118537.1